Organism: Colletotrichum simmondsii. Proteins placed by automatic annotation (unreviewed entries).

Sub-pathway: IMP from 5-formamido-1-(5-phospho-D-ribosyl)imidazole-4-carboxamide
Step 1 of 1: IMP cyclohydrolase (EC 3.5.4.10); phosphoribosylaminoimidazolecarboxamide formyltransferase (EC 2.1.2.3). Genes: CSIM01_09817 (A0A135SPN5)
  IMP + H2O = 5-formamido-1-(5-phospho-D-ribosyl)imidazole-4-carboxamide [RHEA:18445]
  (6R)-10-formyltetrahydrofolate + 5-amino-1-(5-phospho-beta-D-ribosyl)imidazole-4-carboxamide = 5-formamido-1-(5-phospho-D-ribosyl)imidazole-4-carboxamide + (6S)-5,6,7,8-tetrahydrofolate [RHEA:22192]

Sub-pathway: N(1)-(5-phospho-D-ribosyl)glycinamide from 5-phospho-alpha-D-ribose 1-diphosphate
Step 1 of 2: amidophosphoribosyltransferase (EC 2.4.2.14). Genes: CSIM01_11871 (A0A135TB99)
  5-phospho-beta-D-ribosylamine + L-glutamate + diphosphate = 5-phospho-alpha-D-ribose 1-diphosphate + L-glutamine + H2O [RHEA:14905]

Sub-pathway: N(2)-formyl-N(1)-(5-phospho-D-ribosyl)glycinamide from N(1)-(5-phospho-D-ribosyl)glycinamide (10-formyl THF route)
Step 1 of 1: phosphoribosylglycinamide formyltransferase 1 (EC 2.1.2.2). Genes: CSIM01_04022 (A0A135S640)
  N(1)-(5-phospho-beta-D-ribosyl)glycinamide + (6R)-10-formyltetrahydrofolate = N(2)-formyl-N(1)-(5-phospho-beta-D-ribosyl)glycinamide + (6S)-5,6,7,8-tetrahydrofolate + H(+) [RHEA:15053]

Sub-pathway: 5-amino-1-(5-phospho-D-ribosyl)imidazole from N(2)-formyl-N(1)-(5-phospho-D-ribosyl)glycinamide
Step 1 of 2: phosphoribosylformylglycinamidine synthase (EC 6.3.5.3). Genes: CSIM01_10526 (A0A135TP27)
  N(2)-formyl-N(1)-(5-phospho-beta-D-ribosyl)glycinamide + L-glutamine + ATP + H2O = 2-formamido-N(1)-(5-O-phospho-beta-D-ribosyl)acetamidine + L-glutamate + ADP + phosphate + H(+) [RHEA:17129]
Step 2 of 2: phosphoribosylformylglycinamidine cyclo-ligase (EC 6.3.3.1). Genes: CSIM01_03405 (A0A135SZ66)
  2-formamido-N(1)-(5-O-phospho-beta-D-ribosyl)acetamidine + ATP = 5-amino-1-(5-phospho-beta-D-ribosyl)imidazole + ADP + phosphate + H(+) [RHEA:23032]
Step 2 of 2: phosphoribosylformylglycinamidine cyclo-ligase (EC 6.3.3.1); phosphoribosylamine--glycine ligase (EC 6.3.4.13). Genes: CSIM01_12299 (A0A135TQX5)
  2-formamido-N(1)-(5-O-phospho-beta-D-ribosyl)acetamidine + ATP = 5-amino-1-(5-phospho-beta-D-ribosyl)imidazole + ADP + phosphate + H(+) [RHEA:23032]
  5-phospho-beta-D-ribosylamine + glycine + ATP = N(1)-(5-phospho-beta-D-ribosyl)glycinamide + ADP + phosphate + H(+) [RHEA:17453]

Sub-pathway: 5-amino-1-(5-phospho-D-ribosyl)imidazole-4-carboxylate from 5-amino-1-(5-phospho-D-ribosyl)imidazole (carboxylase route)
Step 1 of 1: phosphoribosylaminoimidazole carboxylase (EC 4.1.1.21). Genes: CSIM01_13655 (A0A135RS68)
  5-amino-1-(5-phospho-D-ribosyl)imidazole-4-carboxylate + H(+) = 5-amino-1-(5-phospho-beta-D-ribosyl)imidazole + CO2 [RHEA:10792]

Sub-pathway: 5-amino-1-(5-phospho-D-ribosyl)imidazole-4-carboxamide from 5-amino-1-(5-phospho-D-ribosyl)imidazole-4-carboxylate
Step 2 of 2: adenylosuccinate lyase (EC 4.3.2.2). Genes: CSIM01_07781 (A0A135SV79)
  N(6)-(1,2-dicarboxyethyl)-AMP = fumarate + AMP [RHEA:16853]
  (2S)-2-[5-amino-1-(5-phospho-beta-D-ribosyl)imidazole-4-carboxamido]succinate = 5-amino-1-(5-phospho-beta-D-ribosyl)imidazole-4-carboxamide + fumarate [RHEA:23920]

Not placed at a step:
Other members. Genes: CSIM01_07040 (A0A135RT55)

Pathway: IMP biosynthesis via de novo pathway (purine metabolism) in Colletotrichum simmondsii.
